MapMan bin: Cell wall organisation > callose > callose synthase
Species: Triticum dicoccoides
Database: MapMan bin assignment (PLAZA 5.0)
Identifier: 21.7.1
Parent bin: Cell wall organisation > callose

Genes assigned to this bin (25):
LOC119268618, LOC119269027, LOC119276511, LOC119277019, LOC119318733, LOC119332338, LOC119336021, TRIDC2AG069630, TRIDC2AG078520, TRIDC2BG075200, TRIDC2BG086580, TRIDC2BG086650, TRIDC3AG028340, TRIDC3AG029640, TRIDC3BG033850, TRIDC3BG033950, TRIDC4AG067790, TRIDC4BG054100, TRIDC4BG058920, TRIDC5AG074020, TRIDC6AG021630, TRIDC6BG027320, TRIDC7AG002840, TRIDC7AG017810, TRIDC7BG007190
